A KEGG organism pathway
Organism: Candidatus Sulfidibacterium hydrothermale (Prokaryotes > Bacteria > Bacteroidota > Sulfidibacterium)
Projected from a reference pathway through KEGG orthologs, so not all of it need apply to this organism.

Reaction sequence 1:
(1) L-Glutamate => L-Glutamyl-tRNA(Glu). tRNA(Glu) + L-Glutamate + ATP <=> L-Glutamyl-tRNA(Glu) + Diphosphate + AMP (R05578, EC 6.1.1.17). Catalysed by glutamyl-tRNA synthetase: gltX (LA303_12265).
(2) L-Glutamyl-tRNA(Glu) => (S)-4-Amino-5-oxopentanoate. L-Glutamyl-tRNA(Glu) + NADPH + H+ <=> (S)-4-Amino-5-oxopentanoate + tRNA(Glu) + NADP+ (R04109, EC 1.2.1.70). Catalysed by glutamyl-tRNA reductase: hemA (LA303_06055).
(3) (S)-4-Amino-5-oxopentanoate => 5-Aminolevulinate. 5-Aminolevulinate <=> (S)-4-Amino-5-oxopentanoate (R02272, EC 5.4.3.8). Catalysed by glutamate-1-semialdehyde 2,1-aminomutase: hemL (LA303_06035), LA303_06635.
(4) 5-Aminolevulinate => Porphobilinogen. 2 5-Aminolevulinate <=> Porphobilinogen + 2 H2O (R00036, EC 4.2.1.24). Catalysed by porphobilinogen synthase: hemB (LA303_06040).
(5) Porphobilinogen => Hydroxymethylbilane. 4 Porphobilinogen + H2O <=> Hydroxymethylbilane + 4 Ammonia (R00084, EC 2.5.1.61). Catalysed by hydroxymethylbilane synthase: hemC (LA303_06050).
(6) Hydroxymethylbilane => Uroporphyrinogen III. Hydroxymethylbilane <=> Uroporphyrinogen III + H2O (R03165, EC 4.2.1.75). Catalysed by uroporphyrinogen-III synthase: LA303_06045, LA303_10530.
(7) Uroporphyrinogen III => Coproporphyrinogen III. Uroporphyrinogen III <=> Coproporphyrinogen III + 4 CO2 (R03197, EC 4.1.1.37). Catalysed by uroporphyrinogen decarboxylase: hemE (LA303_06030).
(8) Coproporphyrinogen III => Protoporphyrinogen IX. Coproporphyrinogen III + 2 S-Adenosyl-L-methionine <=> Protoporphyrinogen IX + 2 CO2 + 2 L-Methionine + 2 5'-Deoxyadenosine (R06895, EC 1.3.98.3). Catalysed by oxygen-independent coproporphyrinogen III oxidase: hemN (LA303_06025).
(9) Protoporphyrinogen IX => Protoporphyrin. Protoporphyrinogen IX + 3 Oxygen <=> Protoporphyrin + 3 Hydrogen peroxide (R03222, EC 1.3.3.4). Catalysed by protoporphyrinogen/coproporphyrinogen III oxidase: hemG (LA303_10945).
(10) Protoporphyrin => Heme. Protoporphyrin + Fe2+ <=> Heme + 2 H+ (R00310, EC 4.98.1.1). Catalysed by protoporphyrin/coproporphyrin ferrochelatase: hemH (LA303_04785).

Reaction sequence 2 (genes listed for only part of it):
(1) L-Glutamyl-tRNA(Glu) => (S)-4-Amino-5-oxopentanoate. Reaction R04109 (hemA), as in step 2 of reaction sequence 1.
(2) (S)-4-Amino-5-oxopentanoate => 5-Aminolevulinate. Reaction R02272 (hemL, LA303_06635), as in step 3 of reaction sequence 1.
(3) 5-Aminolevulinate => Porphobilinogen. Reaction R00036 (hemB), as in step 4 of reaction sequence 1.
(4) Porphobilinogen => Hydroxymethylbilane. Reaction R00084 (hemC), as in step 5 of reaction sequence 1.
(5) Hydroxymethylbilane => Uroporphyrinogen III. Reaction R03165 (LA303_06045, LA303_10530), as in step 6 of reaction sequence 1.
(6) Uroporphyrinogen III => Coproporphyrinogen III. Reaction R03197 (hemE), as in step 7 of reaction sequence 1.
(7) Coproporphyrinogen III => Coproporphyrin III. Coproporphyrinogen III + 3 Oxygen <=> Coproporphyrin III + 3 Hydrogen peroxide (R04178, EC 1.3.3.15). Catalysed by protoporphyrinogen/coproporphyrinogen III oxidase: hemG.
(8) Coproporphyrin III => Fe-coproporphyrin III. Fe-coproporphyrin III + 2 H+ <=> Coproporphyrin III + Fe2+ (R11329, EC 4.99.1.9). Catalysed by protoporphyrin/coproporphyrin ferrochelatase: hemH.
(9) Fe-coproporphyrin III => Heme. Reaction R11522. No gene is listed for this step.

Further reactions:
* Cob(II)yrinate a,c diamide => Adenosyl cobyrinate a,c diamide. 2 ATP + 2 Cob(II)yrinate a,c diamide + [Reduced NADPH---hemoprotein reductase] <=> 2 Triphosphate + 2 Adenosyl cobyrinate a,c diamide + [Oxidized NADPH---hemoprotein reductase] (R12184, EC 2.5.1.17). Catalysed by cob(I)alamin adenosyltransferase: LA303_11940.
* Cob(I)yrinate a,c diamide => Adenosyl cobyrinate a,c diamide. Cob(I)yrinate a,c diamide + ATP <=> Adenosyl cobyrinate a,c diamide + Triphosphate (R05220, EC 2.5.1.17). Catalysed by cob(I)alamin adenosyltransferase: LA303_11940.
* Uroporphyrinogen I => Coproporphyrinogen I. Uroporphyrinogen I <=> Coproporphyrinogen I + 4 CO2 (R04972, EC 4.1.1.37). Catalysed by uroporphyrinogen decarboxylase: hemE.
* Cob(I)alamin => Cobamide coenzyme. ATP + Cob(I)alamin <=> Triphosphate + Cobamide coenzyme (R01492, EC 2.5.1.17). Catalysed by cob(I)alamin adenosyltransferase: LA303_11940.
* Cobinamide => Adenosyl cobinamide. ATP + Cobinamide <=> Triphosphate + Adenosyl cobinamide (R07268, EC 2.5.1.17). Catalysed by cob(I)alamin adenosyltransferase: LA303_11940.

The pathway described above: Porphyrin metabolism - Candidatus Sulfidibacterium hydrothermale
KEGG pathway shyr00860
Class: Metabolism > Metabolism of cofactors and vitamins

Modules complete in this genome:
* Heme biosynthesis, plants and bacteria, glutamate => heme (M00121)
